Histidine biosynthesis in Lentzea guizhouensis DHS C013

Genome GCF_001701025.1 (Actinomycetota); 10 of 11 orthologous groups present.

- PrsA, Phosphoribosylpyrophosphate synthetase (COG0462; EC 2.7.6.1): BBK82_RS10420 (WP_179953810.1, 323 aa), BBK82_RS18390 (WP_065916097.1, 314 aa)
  D-ribose 5-phosphate + ATP = 5-phospho-alpha-D-ribose 1-diphosphate + AMP + H(+)
- HisG, ATP phosphoribosyltransferase (COG0040; EC 2.4.2.17): BBK82_RS45360 (WP_065920429.1, 286 aa)
  1-(5-phospho-beta-D-ribosyl)-ATP + diphosphate = 5-phospho-alpha-D-ribose 1-diphosphate + ATP
- HisI2, Phosphoribosyl-ATP pyrophosphohydrolase (COG0140; EC 3.6.1.31): BBK82_RS45365 (WP_065920430.1, 87 aa)
  1-(5-phospho-beta-D-ribosyl)-ATP + H2O = 1-(5-phospho-beta-D-ribosyl)-5'-AMP + diphosphate + H(+)
- HisI1, Phosphoribosyl-AMP cyclohydrolase (COG0139; EC 3.5.4.19): BBK82_RS23320 (WP_065916901.1, 116 aa)
  1-(5-phospho-beta-D-ribosyl)-5'-AMP + H2O = 1-(5-phospho-beta-D-ribosyl)-5-[(5-phospho-beta-D-ribosylamino)methylideneamino]imidazole-4-carboxamide
- HisA, Phosphoribosylformimino-5-aminoimidazole carboxamide ribonucleotide (ProFAR) isomerase (COG0106; EC 5.3.1.16): BBK82_RS23295 (WP_065916897.1, 243 aa)
  1-(5-phospho-beta-D-ribosyl)-5-[(5-phospho-beta-D-ribosylamino)methylideneamino]imidazole-4-carboxamide = 5-[(5-phospho-1-deoxy-D-ribulos-1-ylimino)methylamino]-1-(5-phospho-beta-D-ribosyl)imidazole-4-carboxamide
- HisH, Imidazole glycerol-phosphate synthase, glutamine amidotransferase subunit (COG0118; EC 4.3.2.10): BBK82_RS23285 (WP_065916895.1, 212 aa)
  5-[(5-phospho-1-deoxy-D-ribulos-1-ylimino)methylamino]-1-(5-phospho-beta-D-ribosyl)imidazole-4-carboxamide + L-glutamine = D-erythro-1-(imidazol-4-yl)glycerol 3-phosphate + 5-amino-1-(5-phospho-beta-D-ribosyl)imidazole-4-carboxamide + L-glutamate + H(+)
- HisB2, Imidazole glycerol-phosphate dehydratase (COG0131; EC 4.2.1.19): BBK82_RS23240 (WP_065916887.1, 199 aa)
  D-erythro-1-(imidazol-4-yl)glycerol 3-phosphate = 3-(imidazol-4-yl)-2-oxopropyl phosphate + H2O
- HisB1/GmhB, Histidinol phosphatase, HAD superfamily (COG0241; EC 3.1.3.15): BBK82_RS32875 (WP_065918461.1, 171 aa)
  L-histidinol phosphate + H2O = L-histidinol + phosphate
- HIS2, Histidinol phosphatase, PHP family (COG1387; EC 3.1.3.15): BBK82_RS25205 (WP_065917222.1, 328 aa), BBK82_RS28870 (WP_065917808.1, 548 aa), BBK82_RS39590 (WP_065919513.1, 532 aa)
  L-histidinol phosphate + H2O = L-histidinol + phosphate
- HisD, Histidinol dehydrogenase (COG0141; EC 1.1.1.23): BBK82_RS23230 (WP_065916885.1, 438 aa)
  L-histidinol + 2 NAD(+) + H2O = L-histidine + 2 NADH + 3 H(+)
Not found in this genome: HisF (COG0107)
